Peptidoglycan recycling in Cellulosimicrobium funkei

Class: Cell wall biogenesis. Proteins placed by automatic annotation (unreviewed entries).

Member: anhydro-N-acetylmuramic acid kinase (EC 2.7.1.170). Genes: anmK (E1O70_10970, A0A4Y8R1V5)
  1,6-anhydro-N-acetyl-beta-muramate + ATP + H2O = N-acetyl-D-muramate 6-phosphate + ADP + H(+) [RHEA:24952]
